Vitamin B6 metabolism - Kosakonia sacchari
KEGG pathway ksa00750
Organism: Kosakonia sacchari (Prokaryotes > Bacteria > Enterobacteria > Kosakonia)
Derived from the reference map by orthology, which does not show that the pathway is active here.
Class: Metabolism > Metabolism of cofactors and vitamins

[Pyridoxal phosphate biosynthesis, erythrose-4P => pyridoxal-P (module M00124, complete in this genome)]
(1) D-Erythrose 4-phosphate <=> 4-Phospho-D-erythronate. D-Erythrose 4-phosphate + NAD+ + H2O <=> 4-Phospho-D-erythronate + NADH + H+ (R01825, EC 1.2.1.72). Catalysed by D-erythrose 4-phosphate dehydrogenase: C813_19520.
(2) 4-Phospho-D-erythronate <=> 2-Oxo-3-hydroxy-4-phosphobutanoate. 4-Phospho-D-erythronate + NAD+ <=> 2-Oxo-3-hydroxy-4-phosphobutanoate + NADH + H+ (R04210, EC 1.1.1.290). Catalysed by erythronate-4-phosphate dehydrogenase: C813_22965.
(3) 2-Oxo-3-hydroxy-4-phosphobutanoate <=> O-Phospho-4-hydroxy-L-threonine. O-Phospho-4-hydroxy-L-threonine + 2-Oxoglutarate <=> 2-Oxo-3-hydroxy-4-phosphobutanoate + L-Glutamate (R05085, EC 2.6.1.52). Catalysed by phosphoserine aminotransferase: C813_06840.
(4) O-Phospho-4-hydroxy-L-threonine => 2-Amino-3-oxo-4-phosphonooxybutyrate. O-Phospho-4-hydroxy-L-threonine + NAD+ <=> 2-Amino-3-oxo-4-phosphonooxybutyrate + NADH + H+ (R05681, EC 1.1.1.262). Catalysed by 4-hydroxythreonine-4-phosphate dehydrogenase: C813_11475.
(5) 2-Amino-3-oxo-4-phosphonooxybutyrate => 3-Amino-2-oxopropyl phosphate. 2-Amino-3-oxo-4-phosphonooxybutyrate <=> 3-Amino-2-oxopropyl phosphate + CO2 (R07406, EC 1.1.1.262). Catalysed by 4-hydroxythreonine-4-phosphate dehydrogenase: C813_11475.
(6) 3-Amino-2-oxopropyl phosphate => Pyridoxine phosphate. 3-Amino-2-oxopropyl phosphate + 1-Deoxy-D-xylulose 5-phosphate <=> Pyridoxine phosphate + Orthophosphate + 2 H2O (R05838, EC 2.6.99.2). Catalysed by pyridoxine 5-phosphate synthase: C813_21820.
(7) Pyridoxine phosphate => Pyridoxal phosphate. Pyridoxine phosphate + Oxygen <=> Hydrogen peroxide + Pyridoxal phosphate (R00278, EC 1.4.3.5). Catalysed by pyridoxamine 5'-phosphate oxidase: C813_04575.

[Further reactions]
- O-Phospho-4-hydroxy-L-threonine => 4-Hydroxy-L-threonine. O-Phospho-4-hydroxy-L-threonine + H2O <=> 4-Hydroxy-L-threonine + Orthophosphate (R05086, EC 4.2.3.1). Catalysed by threonine synthase: C813_11630.
- Pyridoxine <=> Pyridoxal. Pyridoxine + NADP+ <=> Pyridoxal + NADPH + H+ (R01708, EC 1.1.1.65). Catalysed by pyridoxine 4-dehydrogenase: C813_26125.
- Pyridoxal => Pyridoxal phosphate. ATP + Pyridoxal <=> ADP + Pyridoxal phosphate (R00174, EC 2.7.1.35). Catalysed by pyridoxine kinase: C813_04565, pdxK (C813_22435).
- Pyridoxal phosphate => Pyridoxal. Pyridoxal phosphate + H2O <=> Pyridoxal + Orthophosphate (R00173, EC 3.1.3.74). Catalysed by pyridoxal phosphatase: C813_07925; sugar-phosphatase / pyridoxal phosphatase: C813_14410.
- Pyridoxine <=> Pyridoxal. Pyridoxine + Oxygen <=> Pyridoxal + Hydrogen peroxide (R01711, EC 1.4.3.5). Catalysed by pyridoxamine 5'-phosphate oxidase: C813_04575.
- Pyridoxine => Pyridoxine phosphate. ATP + Pyridoxine <=> ADP + Pyridoxine phosphate (R01909, EC 2.7.1.35). Catalysed by pyridoxine kinase: C813_04565, pdxK.
- Pyridoxine phosphate => Pyridoxine. Pyridoxine + Orthophosphate <=> Pyridoxine phosphate + H2O (R01911, EC 3.1.3.74). Catalysed by sugar-phosphatase / pyridoxal phosphatase: C813_14410.
- Pyridoxamine phosphate => Pyridoxal phosphate. Pyridoxamine phosphate + H2O + Oxygen <=> Pyridoxal phosphate + Ammonia + Hydrogen peroxide (R00277, EC 1.4.3.5). Catalysed by pyridoxamine 5'-phosphate oxidase: C813_04575.
- Pyridoxamine <=> Pyridoxal. Pyridoxamine + H2O + Oxygen <=> Pyridoxal + Ammonia + Hydrogen peroxide (R01710, EC 1.4.3.5). Catalysed by pyridoxamine 5'-phosphate oxidase: C813_04575.
- Pyridoxamine => Pyridoxamine phosphate. ATP + Pyridoxamine <=> ADP + Pyridoxamine phosphate (R02493, EC 2.7.1.35). Catalysed by pyridoxine kinase: C813_04565, pdxK.

[Modules complete in this genome]
- Pyridoxal phosphate biosynthesis, erythrose-4P => pyridoxal-P (M00124)
